Entner-Doudoroff pathway in Sphingomonas baiyangensis

Class: Carbohydrate metabolism. Proteins placed by automatic annotation (unreviewed entries).

Member: phosphogluconate dehydratase (EC 4.2.1.12). Genes: edd (FBR43_05410, A0A4U1L0I3)
  6-phospho-D-gluconate = 2-dehydro-3-deoxy-6-phospho-D-gluconate + H2O [RHEA:17277]
